Organism: Brettanomyces naardenensis. Proteins placed by automatic annotation (unreviewed entries).

Sub-pathway: alpha-D-mannose 1-phosphate from D-fructose 6-phosphate
Step 1 of 2: mannose-6-phosphate isomerase (EC 5.3.1.8). Genes: BRENAR_LOCUS3749 (A0A448YQA0)
  D-mannose 6-phosphate = D-fructose 6-phosphate [RHEA:12356]
Step 2 of 2: phosphomannomutase (EC 5.4.2.8). Genes: BRENAR_LOCUS3320 (A0A448YNR7)
  alpha-D-mannose 1-phosphate = D-mannose 6-phosphate [RHEA:11140]

Sub-pathway: GDP-alpha-D-mannose from alpha-D-mannose 1-phosphate (GTP route)
Step 1 of 1: mannose-1-phosphate guanylyltransferase (EC 2.7.7.13). Genes: BRENAR_LOCUS4371 (A0A448YRV2)
  alpha-D-mannose 1-phosphate + GTP + H(+) = GDP-alpha-D-mannose + diphosphate [RHEA:15229]

Pathway: GDP-alpha-D-mannose biosynthesis (nucleotide-sugar biosynthesis) in Brettanomyces naardenensis.
